Organism: Haloactinopolyspora alba. Proteins placed by automatic annotation (unreviewed entries).

Sub-pathway: XMP from IMP
Step 1 of 1: IMP dehydrogenase (EC 1.1.1.205). Genes: guaB (CLV30_108162, A0A2P8E197)
  IMP + NAD(+) + H2O = XMP + NADH + H(+) [RHEA:11708]

Pathway: XMP biosynthesis via de novo pathway (purine metabolism) in Haloactinopolyspora alba.
